Carbohydrate metabolism > oligosaccharide metabolism > stachyose synthase
Citrus clementina, MapMan bin assignment (PLAZA 5.0)

Identifier: 3.4.3
Parent bin: Carbohydrate metabolism > oligosaccharide metabolism

Genes assigned to this bin (2):
- LOC18031516 (stachyose synthase)
- LOC18050124 (stachyose synthase)
